Complex: Predicted complex FBXO42-GJA10
Organism: Homo sapiens
Complex Portal accession: CPX-18489

Components:
FBXO42 (F-box only protein 42, UniProt Q6P3S6)
GJA10 (Gap junction alpha-10 protein, UniProt Q969M2)

hu.MAP: huMAP3_15151.1
Evidence: machine learning method evidence used in automatic assertion (ECO:0008004)